UMP biosynthesis via salvage pathway in Oenococcus oeni PSU-1

Class: Pyrimidine metabolism. Proteins placed by automatic annotation (unreviewed entries).

Sub-pathway: UMP from uridine
Step 1 of 1: uridine/cytidine kinase (EC 2.7.1.48). Genes: udk (OEOE_1033, Q04F31)
  cytidine + ATP = CMP + ADP + H(+) [RHEA:24674]
  uridine + ATP = UMP + ADP + H(+) [RHEA:16825]
